L-proline biosynthesis in Altericroceibacterium endophyticum

Class: Amino-acid biosynthesis. Proteins placed by automatic annotation (unreviewed entries).

Sub-pathway: L-glutamate 5-semialdehyde from L-glutamate
Step 1 of 2: glutamate 5-kinase (EC 2.7.2.11). Genes: proB (GRI91_11545, A0A6I4T8N9)
  L-glutamate + ATP = L-glutamyl 5-phosphate + ADP [RHEA:14877]
Step 2 of 2: glutamate-5-semialdehyde dehydrogenase (EC 1.2.1.41). Genes: proA (GRI91_07970, A0A6I4T4R5)
  L-glutamate 5-semialdehyde + phosphate + NADP(+) = L-glutamyl 5-phosphate + NADPH + H(+) [RHEA:19541]

Sub-pathway: L-proline from L-glutamate 5-semialdehyde
Step 1 of 1: pyrroline-5-carboxylate reductase (EC 1.5.1.2). Genes: proC (GRI91_11825, A0A6I4T6J4)
  L-proline + NAD(+) = (S)-1-pyrroline-5-carboxylate + NADH + 2 H(+) [RHEA:14105]
  L-proline + NADP(+) = (S)-1-pyrroline-5-carboxylate + NADPH + 2 H(+) [RHEA:14109]
